Bdnf
Organism: Mus musculus (translated from human by orthology)
Modification: phosphorylation
Evidence: text mining, prediction, high-throughput screens or automatic expansion of pathway diagrams; not curated as such by hand; the effect may be indirect
Protein name: Neurotrophic factor BDNF precursor form

Proteins and sites reported downstream:
1. Cdk1: Tyr15 [REACH, RLIMS-P, Sparser; PMID 23741412]
2. Cdk5: Tyr15 [REACH; PMID 17341134]
3. Ctnnb1: Tyr654 [REACH; PMID 21903109]
4. Foxo3: Thr32 [Sparser; PMID 15207915]
5. Gria1: Ser849 [REACH, Sparser; PMID 17337442, 24966334]
6. Grin2a: Tyr1325 [Sparser; PMID 27765467]
7. Grin2b: Tyr1472 [REACH, RLIMS-P, Sparser; PMID 15788764, 17045972, 24611998, 26252487, 29042318]
8. Gsk3b: Ser9 [REACH, RLIMS-P, Sparser; PMID 25296946, 26004524]
9. Mecp2: Ser86 [REACH, Sparser; PMID 23770587]; Ser274 [REACH, Sparser; PMID 23770587]; Ser421 [Sparser; PMID 34183865]; Ser424 [Sparser; PMID 34183865]
10. Mtor: Thr308 [REACH; PMID 23510079]
11. Nr3c1: Ser243 [REACH; PMID 29099059]; Ser284 [REACH, Sparser; PMID 29099059, 31404529]
12. Ntrk2: Tyr515 [REACH, Sparser; PMID 21849472, 26899129, 28679669, 33606976]; Tyr816 [REACH; PMID 26740873]
13. Pa2g4: Ser360 [REACH, Sparser; PMID 21145366]
14. Rps6: Ser235 [REACH; PMID 29143288]; Ser236 [REACH; PMID 29143288]
15. Rps6kb1: Thr412 [REACH, Sparser; PMID 20029971]; Thr444 [REACH; PMID 20029971]; Ser447 [REACH; PMID 20029971]
16. Sik1: Thr182 [REACH, Sparser; PMID 23349925]
17. Src: Tyr418 [Sparser; PMID 26252487]; Tyr424 [Sparser; PMID 26252487]
18. Stat3: Tyr704 [REACH, Sparser; PMID 21738764, 27141442]; Tyr705 [REACH, Sparser; PMID 21738764, 27141442]; Ser727 [REACH; PMID 24260264]
19. Stmn1: Ser16 [BEL-Large-Corpus; PMID 9427524]
20. Syn1: Ser67 [REACH; PMID 28392759]; Ser551 [REACH; PMID 28392759]